TCA cycle in Demetria terragena DSM 11295
Subsystem of EMBL GEMs Demetria terragena DSM 11295, a genome-scale metabolic model of Demetria terragena DSM 11295. It holds 4 reactions and 2 genes.
The model file names no subsystems; reactions are grouped by the subsystem or pathway that their identifiers have in BiGG, VMH, KEGG or MetaCyc, so a group may be only a fragment of its pathway.

reaction | equation | compartment | EC | gene rule | PMID
2-oxoglutarate synthase (rev) | 2-Oxoglutarate + CoA + H+ + Oxidized ferredoxin → CO2 + Succinyl-CoA + Reduced ferredoxin | cytosol | 1.2.7.3 | - | -
Pyruvate carboxylase | ATP + Bicarbonate + Pyruvate → ADP + H+ + Oxaloacetate + Phosphate | cytosol | 6.4.1.1 | WP_018156025.1 | -
Pyruvate dehydrogenase (dihydrolipoamide dehydrogenase) reversible | NAD+ + Dihydrolipoamide → H+ + NADH + Lipoamide | cytosol | 1.8.1.4 | WP_026180920.1 | -
Oxoglutarate dehydrogenase (lipoamide) | 2-Oxoglutarate + H+ + Lipoamide ⇌ CO2 + S Succinyldihydrolipoamide | cytosol | 1.2.4.2 | - | -